Organism: Clostridium niameyense. Proteins placed by automatic annotation (unreviewed entries).

Sub-pathway: dimethylallyl diphosphate from (2E)-4-hydroxy-3-methylbutenyl diphosphate
Step 1 of 1: 4-hydroxy-3-methylbut-2-enyl diphosphate reductase (EC 1.17.7.4). Genes: ispH (FDF74_03075, A0A6M0R7J0)
  dimethylallyl diphosphate + 2 oxidized [2Fe-2S]-[ferredoxin] + H2O = (2E)-4-hydroxy-3-methylbut-2-enyl diphosphate + 2 reduced [2Fe-2S]-[ferredoxin] + 2 H(+) [RHEA:24825]
  isopentenyl diphosphate + 2 oxidized [2Fe-2S]-[ferredoxin] + H2O = (2E)-4-hydroxy-3-methylbut-2-enyl diphosphate + 2 reduced [2Fe-2S]-[ferredoxin] + 2 H(+) [RHEA:24488]

Pathway: dimethylallyl diphosphate biosynthesis (isoprenoid biosynthesis) in Clostridium niameyense.
